D-ribose degradation in Pseudohaliea rubra DSM 19751

Class: Carbohydrate metabolism. Proteins placed by automatic annotation (unreviewed entries).

Sub-pathway: D-ribose 5-phosphate from beta-D-ribopyranose
Step 2 of 2: ribokinase (EC 2.7.1.15). Genes: rbsK (HRUBRA_01440, A0A095VRC7)
  D-ribose + ATP = D-ribose 5-phosphate + ADP + H(+) [RHEA:13697]
